Protein sumoylation in Blumeria hordei DH14

Class: Protein modification. Proteins placed by automatic annotation (unreviewed entries).

Other members. Genes: BGHDH14_bgh04097 (N1JG32), BGHDH14_bgh03339 (N1JGG9), BGHDH14_bgh05528 (N1JPS7)
